Glycerol degradation via glycerol kinase pathway in Kribbella pratensis

Class: Polyol metabolism. Proteins placed by automatic annotation (unreviewed entries).

Sub-pathway: sn-glycerol 3-phosphate from glycerol
Step 1 of 1: glycerol kinase (EC 2.7.1.30). Genes: glpK (EV653_2163, A0A4R8CLS3), glpK (EV653_2161, A0A4R8CLS4)
  glycerol + ATP = sn-glycerol 3-phosphate + ADP + H(+) [RHEA:21644]
